Organism: Aquilegia oxysepala
Source: MapMan bin assignment (PLAZA 5.0)

Genes assigned to this bin (1):
- Aqoxy3G00847

MapMan bin: Coenzyme metabolism > tetrahydrofolate metabolism > tetrahydrofolate (THF) interconversions > 5-formyl-THF cycloligase
Identifier: 7.5.7.5
Parent bin: Coenzyme metabolism > tetrahydrofolate metabolism > tetrahydrofolate (THF) interconversions
